One subsystem of Gut microbiome atlas model msp_0817, a genome-scale metabolic model of unclassified Faecalibacterium (metagenomic species pangenome msp_0817): 39 reactions.
The model file names no subsystems; reactions are grouped by the subsystem or pathway that their identifiers have in BiGG, VMH, KEGG or MetaCyc, so a group may be only a fragment of its pathway.

- ATP + Acetyl-CoA + H2CO3 ⇌ ADP + Phosphate + H+ + Malonyl-CoA in the cytosol. Acetyl-CoA:carbon-dioxide ligase (ADP-forming) (EC 6.4.1.2), no gene assigned.
- Malonyl-CoA + ACP ⇌ CoA + Malonyl-acyl-carrierprotein- in the cytosol. malonyl-ACP:[acyl-carrier-protein] transferase (EC 2.3.1.0, 2.3.1.39, 2.3.1.85, 2.3.1.86), no gene assigned.
- H+ + Octanoyl-ACP + Malonyl-acyl-carrierprotein- → CO2 + 3-oxodecanoyl-acp + ACP in the cytosol. Octanoyl-[acyl-carrier protein]:malonyl-[acyl-carrier-protein] (EC 2.3.1.41, 2.3.1.85, 2.3.1.86, 2.3.1.179, 2.3.1.180), no gene assigned.
- NADPH + H+ + 3-oxodecanoyl-acp → NADP + (R)-3-Hydroxydecanoyl-[acyl-carrier protein] in the cytosol. (3R)-3-Hydroxydecanoyl-[acyl-carrier-protein]:NADP+ oxidoreductase (EC 1.1.1.100, 2.3.1.85, 2.3.1.86), no gene assigned.
- (R)-3-Hydroxydecanoyl-[acyl-carrier protein] ⇌ H2O + (2E)-Decenoyl-[acp] in the cytosol. (3R)-3-Hydroxybutanoyl-[acyl-carrier-protein] hydro-lyase (EC 2.3.1.85, 2.3.1.86, 4.2.1.58, 4.2.1.60, 4.2.1.61), no gene assigned.
- NADH + H+ + (2E)-Decenoyl-[acp] → NAD + Decanoyl-ACP in the cytosol. Decanoyl-[acyl-carrier protein]:malonyl-CoA (EC 1.3.1.9, 2.3.1.86), no gene assigned.
- H+ + Decanoyl-ACP + Malonyl-acyl-carrierprotein- → CO2 + 3-oxododecanoyl-acp + ACP in the cytosol. Decanoyl-[acyl-carrier protein]:malonyl-[acyl-carrier-protein] (EC 2.3.1.41, 2.3.1.85, 2.3.1.86, 2.3.1.179, 2.3.1.180), no gene assigned.
- NADPH + H+ + 3-oxododecanoyl-acp → NADP + D-3-Hydroxydodecanoyl-[acp] in the cytosol. (3R)-3-Hydroxydodecanoyl-[acyl-carrier-protein]:NADP+ oxidoreductase (EC 1.1.1.100, 2.3.1.85, 2.3.1.86), no gene assigned.
- D-3-Hydroxydodecanoyl-[acp] ⇌ H2O + (2E)-Dodecenoyl-[acp] in the cytosol. (3R)-3-Hydroxybutanoyl-[acyl-carrier-protein] hydro-lyase (EC 2.3.1.85, 2.3.1.86, 4.2.1.58, 4.2.1.60, 4.2.1.61), no gene assigned.
- NADH + H+ + (2E)-Dodecenoyl-[acp] → NAD + Dodecanoyl-ACP in the cytosol. Dodecanoyl-[acyl-carrier protein]:malonyl-CoA (EC 1.3.1.9, 2.3.1.86), no gene assigned.
- H+ + Dodecanoyl-ACP + Malonyl-acyl-carrierprotein- → CO2 + 3-oxotetradecanoyl-acp + ACP in the cytosol. dodecanoyl-[acyl-carrier-protein]:malonyl-[acyl-carrier-protein] (EC 2.3.1.41, 2.3.1.85, 2.3.1.86, 2.3.1.179, 2.3.1.180), no gene assigned.
- NADPH + H+ + 3-oxotetradecanoyl-acp → NADP + HMA in the cytosol. (3R)-3-Hydroxytetradecanoyl-[acyl-carrier-protein]:NADP+ (EC 1.1.1.100, 2.3.1.85, 2.3.1.86), no gene assigned.
- HMA ⇌ H2O + (2E)-Tetradecenoyl-[acp] in the cytosol. (3R)-3-Hydroxypalmitoyl-[acyl-carrier-protein] hydro-lyase (EC 2.3.1.85, 2.3.1.86, 4.2.1.61), no gene assigned.
- NADH + H+ + (2E)-Tetradecenoyl-[acp] → NAD + Myristoyl-ACP in the cytosol. Tetradecanoyl-[acyl-carrier protein]:malonyl-CoA (EC 1.3.1.9, 2.3.1.86), no gene assigned.
- H+ + Myristoyl-ACP + Malonyl-acyl-carrierprotein- → CO2 + 3-oxohexadecanoyl-acp + ACP in the cytosol. Tetradecanoyl-[acyl-carrier protein]:malonyl-[acyl-carrier-protein] (EC 2.3.1.41, 2.3.1.85, 2.3.1.86, 2.3.1.179, 2.3.1.180), no gene assigned.
- NADPH + H+ + 3-oxohexadecanoyl-acp → NADP + R-3-hydroxypalmitoyl-acyl-carrierprotein- in the cytosol. (3R)-3-Hydroxypalmitoyl-[acyl-carrier-protein]:NADP+ oxidoreductase (EC 1.1.1.100, 2.3.1.85, 2.3.1.86), no gene assigned.
- R-3-hydroxypalmitoyl-acyl-carrierprotein- ⇌ H2O + (2E)-Hexadecenoyl-[acp] in the cytosol. (3R)-3-Hydroxypalmitoyl-[acyl-carrier-protein] hydro-lyase (EC 2.3.1.85, 2.3.1.86, 4.2.1.61), no gene assigned.
- NADH + H+ + (2E)-Hexadecenoyl-[acp] → NAD + hexadecanoyl-acp in the cytosol. Hexadecanoyl-[acyl-carrier protein]:malonyl-CoA (EC 1.3.1.9, 2.3.1.86), no gene assigned.
- H2O + Dodecanoyl-ACP → H+ + ddca + ACP in the cytosol. Dodecanoyl-[acyl-carrier-protein] hydrolase (EC 3.1.2.21, 3.1.2.14), no gene assigned.
- H2O + Decanoyl-ACP → H+ + Decanoate + ACP in the cytosol. fatty-acyl-ACP hydrolase (EC 3.1.2.14, 3.1.2.-), no gene assigned.
- H+ + Butyryl-ACP + Malonyl-acyl-carrierprotein- → CO2 + 3-Oxohexanoyl-[acp] + ACP in the cytosol. butyryl-[acyl-carrier protein]:malonyl-[acyl-carrier-protein] (EC 2.3.1.41, 2.3.1.85, 2.3.1.86, 2.3.1.179, 2.3.1.180), no gene assigned.
- NADPH + H+ + 3-Oxohexanoyl-[acp] → NADP + D-3-Hydroxyhexanoyl-[acp] in the cytosol. (3R)-3-Hydroxyhexanoyl-[acyl-carrier-protein]:NADP+ oxidoreductase (EC 1.1.1.100, 2.3.1.85, 2.3.1.86), no gene assigned.
- D-3-Hydroxyhexanoyl-[acp] ⇌ H2O + (2E)-Hexenoyl-[acp] in the cytosol. (3R)-3-Hydroxybutanoyl-[acyl-carrier-protein] hydro-lyase (EC 2.3.1.85, 2.3.1.86, 4.2.1.58), no gene assigned.
- NADH + H+ + (2E)-Hexenoyl-[acp] → NAD + Hexanoyl-ACP in the cytosol. Hexanoyl-[acyl-carrier protein]:malonyl-CoA (EC 1.3.1.9, 2.3.1.86), no gene assigned.
- H+ + Hexanoyl-ACP + Malonyl-acyl-carrierprotein- → CO2 + 3-oxooctanoyl-acp + ACP in the cytosol. hexanoyl-[acyl-carrier protein]:malonyl-[acyl-carrier-protein] (EC 2.3.1.41, 2.3.1.85, 2.3.1.86, 2.3.1.179, 2.3.1.180), no gene assigned.
- NADPH + H+ + 3-oxooctanoyl-acp → NADP + (R)-3-Hydroxyoctanoyl-[acyl-carrier protein] in the cytosol. (3R)-3-Hydroxyoctanoyl-[acyl-carrier-protein]:NADP+ oxidoreductase (EC 1.1.1.100, 2.3.1.85, 2.3.1.86), no gene assigned.
- (R)-3-Hydroxyoctanoyl-[acyl-carrier protein] ⇌ H2O + (2E)-Octenoyl-[acp] in the cytosol. (3R)-3-Hydroxybutanoyl-[acyl-carrier-protein] hydro-lyase (EC 2.3.1.85, 2.3.1.86, 4.2.1.58, 4.2.1.59, 4.2.1.61), no gene assigned.
- NADH + H+ + (2E)-Octenoyl-[acp] → NAD + Octanoyl-ACP in the cytosol. Octanoyl-[acyl-carrier protein]:malonyl-CoA (EC 1.3.1.9, 2.3.1.86), no gene assigned.
- H2O + Octanoyl-ACP → H+ + octanoate + ACP in the cytosol. fatty-acyl-ACP hydrolase (EC 3.1.2.14, 3.1.2.-), no gene assigned.
- H+ + Malonyl-acyl-carrierprotein- + Acetyl-ACP → CO2 + Acetoacetyl-ACP + ACP in the cytosol. Acyl-[acyl-carrier-protein]:malonyl-[acyl-carrier-protein] (EC 2.3.1.41, 2.3.1.85, 2.3.1.86, 2.3.1.179, 2.3.1.180), no gene assigned.
- NADP + (R)-3-Hydroxybutanoyl-[acyl-carrier protein] ⇌ NADPH + H+ + Acetoacetyl-ACP in the cytosol. (3R)-3-Hydroxybutanoyl-[acyl-carrier protein]:NADP+ oxidoreductase (EC 1.1.1.100, 2.3.1.85, 2.3.1.86), no gene assigned.
- ATP + CoA + H+ + Palmitate → PPi + AMP + Palmitoyl-CoA in the cytosol. Palmitate:CoA ligase (AMP-forming) (EC 6.2.1.3), no gene assigned.
- (R)-3-Hydroxybutanoyl-[acyl-carrier protein] ⇌ H2O + But-2-enoyl-[acyl-carrier protein] in the cytosol. (3R)-3-Hydroxybutanoyl-[acyl-carrier-protein] hydro-lyase (EC 4.2.1.58), no gene assigned.
- NADH + H+ + But-2-enoyl-[acyl-carrier protein] → NAD + Butyryl-ACP in the cytosol. Butyryl-[acyl-carrier protein]:malonyl-CoA (EC 1.3.1.9, 2.3.1.86), no gene assigned.
- H2O + Octadecenoyl-ACP → H+ + Oleate + ACP in the cytosol. Oleoyl-[acyl-carrier-protein] hydrolase (EC 3.1.2.14), no gene assigned.
- NADPH + H+ + 3-Oxostearoyl-[acp] → NADP + 3-Hydroxystearoyl-[acp] in the cytosol. 3oxoacyl-acp reductase (c18:0) (EC 1.1.1.100), no gene assigned.
- H2O + (2E)-Octadecenoyl-[acp] → 3-Hydroxystearoyl-[acp] in the cytosol. 3hydroxyacyl-acp dehydratase (c18:0) (EC 4.2.1.-), no gene assigned.
- NADH + H+ + (2E)-Octadecenoyl-[acp] → NAD + Stearoyl-[acyl-carrier protein] in the cytosol. rxn07579 (EC 1.3.1.-), no gene assigned.
- H2O + Octadecanoyl-ACP → H+ + ocdca + ACP in the cytosol. fatty-acyl-ACP hydrolase (EC 3.1.2.14), no gene assigned.

Subsystem: Fatty acid biosynthesis